Transport, Inner Membrane in Methylophaga muralis Bur 1
Subsystem of EMBL GEMs Methylophaga muralis Bur 1, a genome-scale metabolic model of Methylophaga muralis Bur 1. It holds 96 reactions and 28 genes.
The model file names no subsystems; reactions are grouped by the subsystem or pathway that their identifiers have in BiGG, VMH, KEGG or MetaCyc, so a group may be only a fragment of its pathway.

- 2-Acyl-sn-glycero-3-phosphoethanolamine (n-C12:0) [periplasm] => 2-Acyl-sn-glycero-3-phosphoethanolamine (n-C12:0) [cytosol]. 2-Acyl-sn-glycero-3-phosphoethanolamine (n-C12:0) transporter via facilitated diffusion (periplasm), no gene assigned.
- 2-Acyl-sn-glycero-3-phosphoethanolamine (n-C14:0) [periplasm] => 2-Acyl-sn-glycero-3-phosphoethanolamine (n-C14:0) [cytosol]. 2-Acyl-sn-glycero-3-phosphoethanolamine (n-C14:0) transporter via facilitated diffusion (periplasm), no gene assigned.
- 2-Acyl-sn-glycero-3-phosphoethanolamine (n-C14:1) [periplasm] => 2-Acyl-sn-glycero-3-phosphoethanolamine (n-C14:1) [cytosol]. 2-Acyl-sn-glycero-3-phosphoethanolamine (n-C14:1) transporter via facilitated diffusion (periplasm), no gene assigned.
- 2-Acyl-sn-glycero-3-phosphoethanolamine (n-C16:0) [periplasm] => 2-Acyl-sn-glycero-3-phosphoethanolamine (n-C16:0) [cytosol]. 2-Acyl-sn-glycero-3-phosphoethanolamine (n-C16:0) transporter via facilitated diffusion (periplasm), no gene assigned.
- 2-Acyl-sn-glycero-3-phosphoethanolamine (n-C16:1) [periplasm] => 2-Acyl-sn-glycero-3-phosphoethanolamine (n-C16:1) [cytosol]. 2-Acyl-sn-glycero-3-phosphoethanolamine (n-C16:1) transporter via facilitated diffusion (periplasm), no gene assigned.
- 2-Acyl-sn-glycero-3-phosphoethanolamine (n-C18:0) [periplasm] => 2-Acyl-sn-glycero-3-phosphoethanolamine (n-C18:0) [cytosol]. 2-Acyl-sn-glycero-3-phosphoethanolamine (n-C18:0) transporter via facilitated diffusion (periplasm), no gene assigned.
- 2-Acyl-sn-glycero-3-phosphoethanolamine (n-C18:1) [periplasm] => 2-Acyl-sn-glycero-3-phosphoethanolamine (n-C18:1) [cytosol]. 2-Acyl-sn-glycero-3-phosphoethanolamine (n-C18:1) transporter via facilitated diffusion (periplasm), no gene assigned.
- 2-Acyl-sn-glycero-3-phosphoglycerol (n-C12:0) [periplasm] => 2-Acyl-sn-glycero-3-phosphoglycerol (n-C12:0) [cytosol]. 2-Acyl-sn-glycero-3-phosphoglycerol (n-C12:0) transporter via facilitated diffusion (periplasm), no gene assigned.
- 2-Acyl-sn-glycero-3-phosphoglycerol (n-C14:0) [periplasm] => 2-Acyl-sn-glycero-3-phosphoglycerol (n-C14:0) [cytosol]. 2-Acyl-sn-glycero-3-phosphoglycerol (n-C14:0) transporter via facilitated diffusion (periplasm), no gene assigned.
- 2-Acyl-sn-glycero-3-phosphoglycerol (n-C14:1) [periplasm] => 2-Acyl-sn-glycero-3-phosphoglycerol (n-C14:1) [cytosol]. 2-Acyl-sn-glycero-3-phosphoglycerol (n-C14:1) transporter via facilitated diffusion (periplasm), no gene assigned.
- 2-Acyl-sn-glycero-3-phosphoglycerol (n-C16:0) [periplasm] => 2-Acyl-sn-glycero-3-phosphoglycerol (n-C16:0) [cytosol]. 2-Acyl-sn-glycero-3-phosphoglycerol (n-C16:0) transporter via facilitated diffusion (periplasm), no gene assigned.
- 2-Acyl-sn-glycero-3-phosphoglycerol (n-C16:1) [periplasm] => 2-Acyl-sn-glycero-3-phosphoglycerol (n-C16:1) [cytosol]. 2-Acyl-sn-glycero-3-phosphoglycerol (n-C16:1) transporter via facilitated diffusion (periplasm), no gene assigned.
- 2-Acyl-sn-glycero-3-phosphoglycerol (n-C18:0) [periplasm] => 2-Acyl-sn-glycero-3-phosphoglycerol (n-C18:0) [cytosol]. 2-Acyl-sn-glycero-3-phosphoglycerol (n-C18:0) transporter via facilitated diffusion (periplasm), no gene assigned.
- 2-Acyl-sn-glycero-3-phosphoglycerol (n-C18:1) [periplasm] => 2-Acyl-sn-glycero-3-phosphoglycerol (n-C18:1) [cytosol]. 2-Acyl-sn-glycero-3-phosphoglycerol (n-C18:1) transporter via facilitated diffusion (periplasm), no gene assigned.
- 3-Hydroxypropanoate [cytosol] + H+ [cytosol] => 3-Hydroxypropanoate [periplasm] + H+ [periplasm]. 3-hydroxypropionate transport via proton symport (periplasm), no gene assigned.
- H+ [periplasm] + 3-Oxoadipate [periplasm] <=> H+ [cytosol] + 3-Oxoadipate [cytosol]. 3OXOADPt LPAREN pp RPAREN, no gene assigned.
- Acetate [periplasm] + Sodium [periplasm] <=> Acetate [cytosol] + Sodium [cytosol]. Na+/Acetate symport (periplasm), no gene assigned.
- ATP [cytosol] + H2O [cytosol] + D-Alanyl-D-alanine [periplasm] => ADP [cytosol] + D-Alanyl-D-alanine [cytosol] + H+ [cytosol] + Phosphate [cytosol]. D-alanyl-D-alanine (DalaDala) transport via ABC system (periplasm), no gene assigned.
- H+ [periplasm] + Butanol [periplasm] <=> H+ [cytosol] + Butanol [cytosol]. Butanol transport via proton symport (periplasm), no gene assigned.
- ATP [cytosol] + H2O [cytosol] + Butanesulfonate [periplasm] => ADP [cytosol] + Butanesulfonate [cytosol] + H+ [cytosol] + Phosphate [cytosol]. Butanesulfonate transport via ABC system (periplasm), encoded by WP_069294876.1 and WP_069295467.1 and WP_069295468.1.
- Butyrate (n-C4:0) [periplasm] + Sodium [periplasm] => Butyrate (n-C4:0) [cytosol] + Sodium [cytosol]. Butyrate transport via sodium symport (periplasm), no gene assigned.
- ATP [cytosol] + H2O [cytosol] + Calcium [periplasm] => ADP [cytosol] + Calcium [cytosol] + H+ [cytosol] + Phosphate [cytosol]. Calcium transport via ABC system (periplasm) (EC 3.6.3.8), encoded by WP_069296023.1.
- Choline [periplasm] + H+ [periplasm] => Choline [cytosol] + H+ [cytosol]. Choline transport via proton symport (periplasm), encoded by WP_069294765.1.
- CO2 [periplasm] <=> CO2 [cytosol]. CO2 transporter via diffusion (periplasm), spontaneous (no gene).
- ATP [cytosol] + H2O [cytosol] + Chromate [periplasm] => ADP [cytosol] + H+ [cytosol] + Phosphate [cytosol] + Chromate [cytosol]. Chromate transport via ABC system (periplasm), encoded by WP_069295233.1 and WP_069295234.1 and WP_069295235.1 and WP_069295239.1.
- ATP [cytosol] + H2O [cytosol] + Cu2+ [periplasm] => ADP [cytosol] + Cu2+ [cytosol] + H+ [cytosol] + Phosphate [cytosol]. Copper transport via ABC system (periplasm) (EC 3.6.3.4), encoded by WP_084003013.1.
- Cyanate [periplasm] + H+ [periplasm] => Cyanate [cytosol] + H+ [cytosol]. Cyanate transport via proton symport (periplasm), encoded by WP_069295184.1.
- D-Alanine [periplasm] + H+ [periplasm] => D-Alanine [cytosol] + H+ [cytosol]. D-alanine transport in via proton symport (periplasm), no gene assigned.
- H+ [periplasm] + D-Serine [periplasm] => H+ [cytosol] + D-Serine [cytosol]. D-serine transport in via proton symport (periplasm), no gene assigned.
- Ethanolamine [periplasm] + H+ [periplasm] => Ethanolamine [cytosol] + H+ [cytosol]. Ethanolamine transport in via proton symport, no gene assigned.
- Ethanol [periplasm] <=> Ethanol [cytosol]. Ethanol reversible transport via diffusion (periplasm), spontaneous (no gene).
- GTP [cytosol] + H2O [cytosol] + Fe2+ [periplasm] => Fe2+ [cytosol] + GDP [cytosol] + H+ [cytosol] + Phosphate [cytosol]. Iron (II) transport via ABC system (GTP) (periplasm), encoded by WP_069296207.1.
- GTP [cytosol] + H2O [cytosol] + Fe3+ [periplasm] => Fe3+ [cytosol] + GDP [cytosol] + H+ [cytosol] + Phosphate [cytosol]. Iron (III) transport via ABC system (GTP) (periplasm), encoded by WP_069296207.1.
- Enterochelin [cytosol] + H+ [periplasm] => H+ [cytosol] + Enterochelin [periplasm]. Enterochelin transport (secretion), no gene assigned.
- L-Fucose [periplasm] + H+ [periplasm] <=> L-Fucose [cytosol] + H+ [cytosol]. L-fucose transport via proton symport (periplasm), encoded by WP_069295523.1.
- D-Glucuronate [periplasm] + H+ [periplasm] <=> D-Glucuronate [cytosol] + H+ [cytosol]. D-glucuronate transport via proton symport, reversible (periplasm), no gene assigned.
- L-Glutamate [periplasm] + Sodium [periplasm] => L-Glutamate [cytosol] + Sodium [cytosol]. Na+/glutamate symport (periplasm), no gene assigned.
- Phosphate [cytosol] + Glycerol 3-phosphate [periplasm] => Glycerol 3-phosphate [cytosol] + Phosphate [periplasm]. Glycerol-3-phosphate : phosphate antiporter (periplasm), no gene assigned.
- Glycerol [cytosol] <=> Glycerol [periplasm]. Glycerol transport via channel (periplasm), spontaneous (no gene).
- ATP [cytosol] + Reduced glutathione [cytosol] + H2O [cytosol] => ADP [cytosol] + H+ [cytosol] + Phosphate [cytosol] + Reduced glutathione [periplasm]. Glutathione export via ABC system (cytoplasm to periplasm), encoded by WP_069294659.1 or (WP_069296918.1 and WP_084003085.1).
- Guanine [periplasm] <=> Guanine [cytosol]. Guanine transport via diffusion (periplasm), no gene assigned.
- H2O [periplasm] <=> H2O [cytosol]. H2O transport via diffusion (periplasm), spontaneous (no gene).
- H2 [periplasm] <=> H2 [cytosol]. Hydrogen transport diffusion (periplasm), spontaneous (no gene).
- Hypoxanthine [periplasm] <=> Hypoxanthine [cytosol]. Hypoxanthine transport (periplasm), no gene assigned.
- H+ [periplasm] + L-Isoleucine [periplasm] <=> H+ [cytosol] + L-Isoleucine [cytosol]. L-isoleucine reversible transport via proton symport (periplasm), no gene assigned.
- ATP [cytosol] + H2O [cytosol] + Isethionic acid [periplasm] => ADP [cytosol] + H+ [cytosol] + Isethionic acid [cytosol] + Phosphate [cytosol]. Isethionate transport via ABC system (periplasm), encoded by WP_069294876.1 and WP_069295467.1 and WP_069295468.1.
- ATP [cytosol] + H2O [cytosol] + KDO(2)-lipid IV(A) [cytosol] => ADP [cytosol] + H+ [cytosol] + Phosphate [cytosol] + KDO(2)-lipid IV(A) [periplasm]. KDO(2)-lipid IV A transport via ABC system (periplasm), encoded by WP_069294659.1 or WP_069295004.1.
- Methanol [periplasm] <=> Methanol [cytosol]. Methanol reversible transport via diffusion (periplasm), spontaneous (no gene).
- ATP [cytosol] + H2O [cytosol] + 1,2-didodecanoyl-sn-glycerol 3-phosphate [cytosol] => ADP [cytosol] + H+ [cytosol] + Phosphate [cytosol] + 1,2-didodecanoyl-sn-glycerol 3-phosphate [periplasm]. Phosphatidate transport via ABC system (n-C12:0, periplasm), encoded by WP_069294659.1 or WP_069295004.1.
- ATP [cytosol] + H2O [cytosol] + 1,2-ditetradecanoyl-sn-glycerol 3-phosphate [cytosol] => ADP [cytosol] + H+ [cytosol] + Phosphate [cytosol] + 1,2-ditetradecanoyl-sn-glycerol 3-phosphate [periplasm]. Phosphatidate transport via ABC system (n-C14:0, periplasm), encoded by WP_069294659.1 or WP_069295004.1.
- ATP [cytosol] + H2O [cytosol] + 1,2-ditetradec-7-enoyl-sn-glycerol 3-phosphate [cytosol] => ADP [cytosol] + H+ [cytosol] + Phosphate [cytosol] + 1,2-ditetradec-7-enoyl-sn-glycerol 3-phosphate [periplasm]. Phosphatidate transport via ABC system (n-C14:1, periplasm), encoded by WP_069294659.1 or WP_069295004.1.
- ATP [cytosol] + H2O [cytosol] + 1,2-dihexadecanoyl-sn-glycerol 3-phosphate [cytosol] => ADP [cytosol] + H+ [cytosol] + Phosphate [cytosol] + 1,2-dihexadecanoyl-sn-glycerol 3-phosphate [periplasm]. Phosphatidate transport via ABC system (n-C16:0, periplasm), encoded by WP_069294659.1 or WP_069295004.1.
- ATP [cytosol] + H2O [cytosol] + 1,2-dihexadec-9-enoyl-sn-glycerol 3-phosphate [cytosol] => ADP [cytosol] + H+ [cytosol] + Phosphate [cytosol] + 1,2-dihexadec-9-enoyl-sn-glycerol 3-phosphate [periplasm]. Phosphatidate transport via ABC system (n-C16:1, periplasm), encoded by WP_069294659.1 or WP_069295004.1.
- ATP [cytosol] + H2O [cytosol] + 1,2-dioctadecanoyl-sn-glycerol 3-phosphate [cytosol] => ADP [cytosol] + H+ [cytosol] + Phosphate [cytosol] + 1,2-dioctadecanoyl-sn-glycerol 3-phosphate [periplasm]. Phosphatidate transport via ABC system (n-C18:0, periplasm), encoded by WP_069294659.1 or WP_069295004.1.
- ATP [cytosol] + H2O [cytosol] + 1,2-dioctadec-11-enoyl-sn-glycerol 3-phosphate [cytosol] => ADP [cytosol] + H+ [cytosol] + Phosphate [cytosol] + 1,2-dioctadec-11-enoyl-sn-glycerol 3-phosphate [periplasm]. Phosphatidate transport via ABC system (n-C18:1, periplasm), encoded by WP_069294659.1 or WP_069295004.1.
- ATP [cytosol] + H2O [cytosol] + Phosphatidylethanolamine (didodecanoyl, n-C12:0) [cytosol] => ADP [cytosol] + H+ [cytosol] + Phosphate [cytosol] + Phosphatidylethanolamine (didodecanoyl, n-C12:0) [periplasm]. Phosphatidylethanolamine transport via ABC system (n-C12:0, periplasm), encoded by WP_069294659.1 or WP_069295004.1 or WP_069296388.1.
- ATP [cytosol] + H2O [cytosol] + Phosphatidylethanolamine (ditetradecanoyl, n-C14:0) [cytosol] => ADP [cytosol] + H+ [cytosol] + Phosphate [cytosol] + Phosphatidylethanolamine (ditetradecanoyl, n-C14:0) [periplasm]. Phosphatidylethanolamine transport via ABC system (n-C14:0, periplasm), encoded by WP_069294659.1 or WP_069295004.1.
- ATP [cytosol] + H2O [cytosol] + Phosphatidylethanolamine (ditetradec-7-enoyl, n-C14:1) [cytosol] => ADP [cytosol] + H+ [cytosol] + Phosphate [cytosol] + Phosphatidylethanolamine (ditetradec-7-enoyl, n-C14:1) [periplasm]. Phosphatidylethanolamine transport via ABC system (n-C14:1, periplasm), encoded by WP_069294659.1 or WP_069295004.1.
- ATP [cytosol] + H2O [cytosol] + Phosphatidylethanolamine (dihexadecanoyl, n-C16:0) [cytosol] => ADP [cytosol] + H+ [cytosol] + Phosphate [cytosol] + Phosphatidylethanolamine (dihexadecanoyl, n-C16:0) [periplasm]. Phosphatidylethanolamine transport via ABC system (n-C16:0, periplasm), encoded by WP_069294659.1 or WP_069295004.1 or WP_069296388.1.
- ATP [cytosol] + H2O [cytosol] + Phosphatidylethanolamine (dihexadec-9enoyl, n-C16:1) [cytosol] => ADP [cytosol] + H+ [cytosol] + Phosphate [cytosol] + Phosphatidylethanolamine (dihexadec-9enoyl, n-C16:1) [periplasm]. Phosphatidylethanolamine transport via ABC system (n-C16:1, periplasm), encoded by WP_069294659.1 or WP_069295004.1 or WP_069296388.1.
- ATP [cytosol] + H2O [cytosol] + Phosphatidylethanolamine (dioctadecanoyl, n-C18:0) [cytosol] => ADP [cytosol] + H+ [cytosol] + Phosphate [cytosol] + Phosphatidylethanolamine (dioctadecanoyl, n-C18:0) [periplasm]. Phosphatidylethanolamine transport via ABC system (n-C18:0, periplasm), encoded by WP_069294659.1 or WP_069295004.1 or WP_069296388.1.
- ATP [cytosol] + H2O [cytosol] + Phosphatidylethanolamine (dioctadec-11-enoyl, n-C18:1) [cytosol] => ADP [cytosol] + H+ [cytosol] + Phosphate [cytosol] + Phosphatidylethanolamine (dioctadec-11-enoyl, n-C18:1) [periplasm]. Phosphatidylethanolamine transport via ABC system (n-C18:1, periplasm), encoded by WP_069294659.1 or WP_069295004.1 or WP_069296388.1.
- ATP [cytosol] + H2O [cytosol] + Phosphatidylglycerol (didodecanoyl, n-C12:0) [cytosol] => ADP [cytosol] + H+ [cytosol] + Phosphate [cytosol] + Phosphatidylglycerol (didodecanoyl, n-C12:0) [periplasm]. Phosphatidylglycerol transport via ABC system (n-C12:0, periplasm), encoded by WP_069294659.1 or WP_069295004.1.
- ATP [cytosol] + H2O [cytosol] + Phosphatidylglycerol (ditetradecanoyl, n-C14:0) [cytosol] => ADP [cytosol] + H+ [cytosol] + Phosphate [cytosol] + Phosphatidylglycerol (ditetradecanoyl, n-C14:0) [periplasm]. Phosphatidylglycerol transport via ABC system (n-C14:0, periplasm), encoded by WP_069294659.1 or WP_069295004.1.
- ATP [cytosol] + H2O [cytosol] + Phosphatidylglycerol (ditetradec-7-enoyl, n-C14:1) [cytosol] => ADP [cytosol] + H+ [cytosol] + Phosphate [cytosol] + Phosphatidylglycerol (ditetradec-7-enoyl, n-C14:1) [periplasm]. Phosphatidylglycerol transport via ABC system (n-C14:1, periplasm), encoded by WP_069294659.1 or WP_069295004.1.
- ATP [cytosol] + H2O [cytosol] + Phosphatidylglycerol (dihexadecanoyl, n-C16:0) [cytosol] => ADP [cytosol] + H+ [cytosol] + Phosphate [cytosol] + Phosphatidylglycerol (dihexadecanoyl, n-C16:0) [periplasm]. Phosphatidylglycerol transport via ABC system (n-C16:0, periplasm), encoded by WP_069294659.1 or WP_069295004.1.
- ATP [cytosol] + H2O [cytosol] + Phosphatidylglycerol (dihexadec-9-enoyl, n-C16:1) [cytosol] => ADP [cytosol] + H+ [cytosol] + Phosphate [cytosol] + Phosphatidylglycerol (dihexadec-9-enoyl, n-C16:1) [periplasm]. Phosphatidylglycerol transport via ABC system (n-C16:1, periplasm), encoded by WP_069294659.1 or WP_069295004.1.
- ATP [cytosol] + H2O [cytosol] + Phosphatidylglycerol (dioctadecanoyl, n-C18:0) [cytosol] => ADP [cytosol] + H+ [cytosol] + Phosphate [cytosol] + Phosphatidylglycerol (dioctadecanoyl, n-C18:0) [periplasm]. Phosphatidylglycerol transport via ABC system (n-C18:0, periplasm), encoded by WP_069294659.1 or WP_069295004.1.
- ATP [cytosol] + H2O [cytosol] + Phosphatidylglycerol (dioctadec-11-enoyl, n-C18:1) [cytosol] => ADP [cytosol] + H+ [cytosol] + Phosphate [cytosol] + Phosphatidylglycerol (dioctadec-11-enoyl, n-C18:1) [periplasm]. Phosphatidylglycerol transport via ABC system (n-C18:1, periplasm), encoded by WP_069294659.1 or WP_069295004.1.
- ATP [cytosol] + H2O [cytosol] + Phosphatidylglycerophosphate (didodecanoyl, n-C12:0) [cytosol] => ADP [cytosol] + H+ [cytosol] + Phosphate [cytosol] + Phosphatidylglycerophosphate (didodecanoyl, n-C12:0) [periplasm]. Phosphatidylglycerophosphate transport via ABC system (n-C12:0, periplasm), encoded by WP_069294659.1 or WP_069295004.1 or WP_069296388.1.
- ATP [cytosol] + H2O [cytosol] + Phosphatidylglycerophosphate (ditetradecanoyl, n-C14:0) [cytosol] => ADP [cytosol] + H+ [cytosol] + Phosphate [cytosol] + Phosphatidylglycerophosphate (ditetradecanoyl, n-C14:0) [periplasm]. Phosphatidylglycerophosphate transport via ABC system (n-C14:0, periplasm), encoded by WP_069294659.1 or WP_069295004.1.
- ATP [cytosol] + H2O [cytosol] + Phosphatidylglycerophosphate (ditetradec-7-enoyl, n-C14:1) [cytosol] => ADP [cytosol] + H+ [cytosol] + Phosphate [cytosol] + Phosphatidylglycerophosphate (ditetradec-7-enoyl, n-C14:1) [periplasm]. Phosphatidylglycerophosphate transport via ABC system (n-C14:1, periplasm), encoded by WP_069294659.1 or WP_069295004.1.
- ATP [cytosol] + H2O [cytosol] + Phosphatidylglycerophosphate (dihexadecanoyl, n-C16:0) [cytosol] => ADP [cytosol] + H+ [cytosol] + Phosphate [cytosol] + Phosphatidylglycerophosphate (dihexadecanoyl, n-C16:0) [periplasm]. Phosphatidylglycerophosphate transport via ABC system (n-C16:0, periplasm), encoded by WP_069294659.1 or WP_069295004.1 or WP_069296388.1.
- ATP [cytosol] + H2O [cytosol] + Phosphatidylglycerophosphate (dihexadec-9-enoyl, n-C16:1) [cytosol] => ADP [cytosol] + H+ [cytosol] + Phosphate [cytosol] + Phosphatidylglycerophosphate (dihexadec-9-enoyl, n-C16:1) [periplasm]. Phosphatidylglycerophosphate transport via ABC system (n-C16:1, periplasm), encoded by WP_069294659.1 or WP_069295004.1 or WP_069296388.1.
- ATP [cytosol] + H2O [cytosol] + Phosphatidylglycerophosphate (dioctadecanoyl, n-C18:0) [cytosol] => ADP [cytosol] + H+ [cytosol] + Phosphate [cytosol] + Phosphatidylglycerophosphate (dioctadecanoyl, n-C18:0) [periplasm]. Phosphatidylglycerophosphate transport via ABC system (n-C18:0, periplasm), encoded by WP_069294659.1 or WP_069295004.1 or WP_069296388.1.
- ATP [cytosol] + H2O [cytosol] + Phosphatidylglycerophosphate (dioctadec-11-enoyl, n-C18:1) [cytosol] => ADP [cytosol] + H+ [cytosol] + Phosphate [cytosol] + Phosphatidylglycerophosphate (dioctadec-11-enoyl, n-C18:1) [periplasm]. Phosphatidylglycerophosphate transport via ABC system (n-C18:1, periplasm), encoded by WP_069294659.1 or WP_069295004.1 or WP_069296388.1.
- ATP [cytosol] + H2O [cytosol] + Protoheme [cytosol] => ADP [cytosol] + H+ [cytosol] + Phosphate [cytosol] + Protoheme [periplasm]. Protoheme transport via ABC system (periplasm) (EC 3.6.3.41), encoded by WP_069296628.1 and WP_069296629.1 and WP_069296630.1.
- Sodium [periplasm] + Propionate (n-C3:0) [periplasm] => Sodium [cytosol] + Propionate (n-C3:0) [cytosol]. Na+/Propionate symporter (periplasm), no gene assigned.
- ATP [cytosol] + H2O [cytosol] + L-Prolinylglycine [periplasm] => ADP [cytosol] + H+ [cytosol] + Phosphate [cytosol] + L-Prolinylglycine [cytosol]. L-Prolinylglycine (Pro-Gly) transport via ABC system (periplasm), no gene assigned.
- ATP [cytosol] + H2O [cytosol] + Putrescine [periplasm] => ADP [cytosol] + H+ [cytosol] + Phosphate [cytosol] + Putrescine [cytosol]. Putrescine transport via ABC system (periplasm) (EC 3.6.3.31), encoded by WP_069295467.1.
- H+ [periplasm] + Pyruvate [periplasm] <=> H+ [cytosol] + Pyruvate [cytosol]. Pyruvate reversible transport via proton symport (periplasm), no gene assigned.
- ATP [cytosol] + H2O [cytosol] + Salmochelin-S4 [cytosol] => ADP [cytosol] + H+ [cytosol] + Phosphate [cytosol] + Salmochelin-S4 [periplasm]. Salmochelin S4 transport via ABC system periplasm, no gene assigned.
- ATP [cytosol] + H2O [cytosol] + Sulfite [periplasm] => ADP [cytosol] + H+ [cytosol] + Phosphate [cytosol] + Sulfite [cytosol]. Sulfite transport via ABC system (periplasm), encoded by WP_069295233.1 and WP_069295234.1 and WP_069295235.1 and WP_069295239.1.
- Spermidine [cytosol] + H+ [periplasm] => H+ [cytosol] + Spermidine [periplasm]. Spermidine transport out via proton antiport (periplasm), encoded by WP_069295663.1.
- Toluene [periplasm] <=> Toluene [cytosol]. Toluene transport via diffusion, no gene assigned.
- H+ [periplasm] + 4-Hydroxybenzoate [periplasm] <=> 4-Hydroxybenzoate [cytosol] + H+ [cytosol]. UHBZ1t LPAREN pp RPAREN, no gene assigned.
- H+ [periplasm] + L-Valine [periplasm] <=> H+ [cytosol] + L-Valine [cytosol]. L-valine reversible transport via proton symport (periplasm), no gene assigned.
- ATP [cytosol] + L-Cysteine [cytosol] + H2O [cytosol] => ADP [cytosol] + H+ [cytosol] + Phosphate [cytosol] + L-Cysteine [periplasm]. L-cysteine export via ABC system (cytoplasm to periplasm) (EC 3.6.3.21), encoded by WP_069296918.1 and WP_084003085.1.
- ATP [cytosol] + H2O [cytosol] + L-Cysteine [periplasm] => ADP [cytosol] + L-Cysteine [cytosol] + H+ [cytosol] + Phosphate [cytosol]. L-cysteine uptake via ABC system (periplasm) (EC 3.6.3.21), no gene assigned.
- L-Cysteine [cytosol] => L-Cysteine [periplasm]. L-cysteine export via facilitated transport, encoded by WP_084002784.1.
- H+ [periplasm] + D Arabinose [periplasm] => H+ [cytosol] + D Arabinose [cytosol]. D-arabinose transport via proton symport (periplasm), encoded by WP_069295093.1.
- H+ [periplasm] + D Arabinose [cytosol] => H+ [cytosol] + D Arabinose [periplasm]. D-arabinose transport via proton antiport (periplasm), no gene assigned.
- Formate [periplasm] + H+ [periplasm] => Formate [cytosol] + H+ [cytosol]. Formate transport via proton symport (uptake only, periplasm), encoded by WP_069295757.1.
- Formate [cytosol] => Formate [periplasm]. Formate transport via diffusion (cytoplasm to periplasm), encoded by WP_069295757.1.
- H+ [cytosol] + Indole [cytosol] => H+ [periplasm] + Indole [periplasm]. Indole transport via proton symport, irreversible (periplasm), encoded by WP_069294927.1 or (WP_069294762.1 and WP_069294927.1) or (WP_069294762.1 and WP_069294927.1 and WP_069296113.1).
- H+ [periplasm] + Indole [periplasm] <=> H+ [cytosol] + Indole [cytosol]. Indole transport via proton symport, reversible (periplasm), no gene assigned.